MapMan bin: RNA processing > organelle machinery > RNA modification > C-to-U RNA editing > PPR-type RNA editing factor activities > RNA editing factor (REME2/PGL1)
Species: Oryza sativa Kitaake
Database: MapMan bin assignment (PLAZA 5.0)
Identifier: 16.11.3.3.4.24
Parent bin: RNA processing > organelle machinery > RNA modification > C-to-U RNA editing > PPR-type RNA editing factor activities

Genes assigned to this bin (1):
- OsKitaake12g047200
